EMBL GEMs Bacteroides reticulotermitis JCM 10512: Valine, leucine, and isoleucine metabolism
Organism: Bacteroides reticulotermitis JCM 10512
14 reactions and 7 genes.
The model file names no subsystems; reactions are grouped by the subsystem or pathway that their identifiers have in BiGG, VMH, KEGG or MetaCyc, so a group may be only a fragment of its pathway.

1. 2-aceto-2-hydroxybutanoate synthase (ACHBS), EC 2.2.1.6
   2-Oxobutanoate + H+ + Pyruvate → (S)-2-Aceto-2-hydroxybutanoate + CO2  (cytosol)

2. Ketol-acid reductoisomerase (2-Acetolactate) (KARA2), EC 1.1.1.86
   (S)-2-Aceto-2-hydroxybutanoate + H+ + NADPH ⇌ (R)-2,3-Dihydroxy-3-methylpentanoate + NADP+  (cytosol)

3. Dihydroxy-acid dehydratase (2,3-dihydroxy-3-methylpentanoate) (DHAD2), EC 4.2.1.9
   (R)-2,3-Dihydroxy-3-methylpentanoate → (S)-3-Methyl-2-oxopentanoate + H2O  (cytosol)
   Genes: WP_044163871.1

4. Isoleucine transaminase (ILETA), EC 2.6.1.42
   2-Oxoglutarate + L-Isoleucine ⇌ (S)-3-Methyl-2-oxopentanoate + L-Glutamate  (cytosol)
   Genes: WP_044159763.1

5. Leucine transaminase (LEUTA), EC 2.6.1.67
   2-Oxoglutarate + L-Leucine ⇌ 4-Methyl-2-oxopentanoate + L-Glutamate  (cytosol)
   Genes: WP_044159763.1

6. Valine transaminase (VALTA), EC 2.6.1.6
   2-Oxoglutarate + L-Valine ⇌ 3-Methyl-2-oxobutanoate + L-Glutamate  (cytosol)
   Genes: WP_044159763.1

7. 2-isopropylmalate synthase (IPPS), EC 2.3.3.13
   3-Methyl-2-oxobutanoate + Acetyl-CoA + H2O → 3-Carboxy-3-hydroxy-4-methylpentanoate + CoA + H+  (cytosol)
   Genes: WP_044165364.1 or WP_044165369.1

8. 2-isopropylmalate hydratase (IPPMIb), EC 4.2.1.33
   2-Isopropylmaleate + H2O ⇌ 3-Carboxy-3-hydroxy-4-methylpentanoate  (cytosol)
   Genes: WP_044165365.1 or (WP_044165365.1 and WP_044165366.1)

9. Acetolactate synthase (ACLS), EC 2.2.1.6
   H+ + 2 Pyruvate → (S)-2-Acetolactate + CO2  (cytosol)

10. Ketol-acid reductoisomerase (2,3-dihydroxy-3-methylbutanoate) (KARA1), EC 1.1.1.86
   (R)-2,3-Dihydroxy-3-methylbutanoate + NADP+ ⇌ (S)-2-Acetolactate + H+ + NADPH  (cytosol)

11. Dihydroxy-acid dehydratase (2,3-dihydroxy-3-methylbutanoate) (DHAD1), EC 4.2.1.9
   (R)-2,3-Dihydroxy-3-methylbutanoate → 3-Methyl-2-oxobutanoate + H2O  (cytosol)
   Genes: WP_044163871.1

12. 3-isopropylmalate dehydrogenase (IPMD), EC 1.1.1.85
   3-Carboxy-2-hydroxy-4-methylpentanoate + NAD+ → 3-Carboxy-4-methyl-2-oxopentanoate + H+ + NADH  (cytosol)
   Genes: WP_044165371.1

13. 2-Oxo-4-methyl-3-carboxypentanoate decarboxylation (OMCDC), EC 1.1.1.85
   3-Carboxy-4-methyl-2-oxopentanoate + H+ → 4-Methyl-2-oxopentanoate + CO2  (cytosol)
   Genes: WP_044165371.1 (can also be spontaneous)

14. 3-isopropylmalate dehydratase (IPPMIa), EC 4.2.1.33
   3-Carboxy-2-hydroxy-4-methylpentanoate ⇌ 2-Isopropylmaleate + H2O  (cytosol)
   Genes: WP_044165365.1 or (WP_044165365.1 and WP_044165366.1)